# Taurine and hypotaurine metabolism - Ligilactobacillus animalis
KEGG pathway lani00430
Organism: Ligilactobacillus animalis (Prokaryotes > Bacteria > Bacilli > Ligilactobacillus)
Derived from the reference map by orthology, which does not show that the pathway is active here.
Only part of this genome's gene assignments is listed here.
Class: Metabolism > Metabolism of other amino acids

[Phosphate acetyltransferase-acetate kinase pathway, acetyl-CoA => acetate (module M00579, complete in this genome)]
(1) Acetyl-CoA <=> Acetyl phosphate. Acetyl-CoA + Orthophosphate <=> CoA + Acetyl phosphate (R00230, EC 2.3.1.8). Catalysed by phosphate acetyltransferase: pta (FAX13_02575).
(2) Acetyl phosphate <=> Acetate. ATP + Acetate <=> ADP + Acetyl phosphate (R00315, EC 2.7.2.1). Catalysed by acetate kinase: FAX13_08980.

[Modules complete in this genome]
Phosphate acetyltransferase-acetate kinase pathway, acetyl-CoA => acetate (M00579)
